Thyroid hormone biosynthesis in Zapornia atra

Class: Hormone biosynthesis. Proteins placed by automatic annotation (unreviewed entries).

Member: NAD(P)H oxidase (H2O2-forming) (EC 1.6.3.1). Genes: Duox2 (ZAPATR_R12317, A0A7L3FBI1)
  NADH + O2 + H(+) = H2O2 + NAD(+) [RHEA:11264]
  NADPH + O2 + H(+) = H2O2 + NADP(+) [RHEA:11260]
